Organism: Rattus norvegicus (translated from human by orthology)
Evidence: text mining, prediction, high-throughput screens or automatic expansion of pathway diagrams; not curated as such by hand

Text-mined or predicted regulation:
- Signalling regulators without a cited paper, each acts on [this gene product]: Src [Li2012]
- Transcription factors without a cited paper, each regulates transcription of [this gene product]: A0A8I5ZMQ8, Egr1, Fos, Foxa1, Gata3, Hnf4a, Mitf, Prdm14, Tfap2c, Zfp263 [PAZAR, DoRothEA confidence D]

Target: Nfam1
Identifier: F1M0C3